A KEGG organism pathway
Organism: Paraburkholderia phymatum (Prokaryotes > Bacteria > Betaproteobacteria > Paraburkholderia)
Derived from the reference map by orthology, which does not show that the pathway is active here.

Reactions
Succinate + Quinone => Fumarate + Hydroquinone. Quinone + Succinate <=> Hydroquinone + Fumarate (R02164, EC 1.3.5.1). Catalysed by succinate dehydrogenase flavoprotein subunit: Bphy_5588, Bphy_4363; succinate dehydrogenase iron-sulfur subunit: Bphy_5589, Bphy_4364; succinate dehydrogenase cytochrome b subunit: Bphy_5586, Bphy_4361; succinate dehydrogenase membrane anchor subunit: Bphy_5587, Bphy_4362.
Ubiquinone + NADH + H+ => Ubiquinol + NAD+. Ubiquinone + NADH + H+ + 4 H+ <=> Ubiquinol + NAD+ + 4 H+ (R11945, EC 7.1.1.2). Catalysed by NADH-quinone oxidoreductase subunit A: Bphy_2009; NADH-quinone oxidoreductase subunit B: Bphy_2008; NADH-quinone oxidoreductase subunit C: Bphy_2007; NADH-quinone oxidoreductase subunit D: Bphy_2006; NADH-quinone oxidoreductase subunit E: Bphy_2005; NADH-quinone oxidoreductase subunit F: Bphy_2004; NADH-quinone oxidoreductase subunit G: Bphy_2003; NADH-quinone oxidoreductase subunit H: Bphy_2002; NADH-quinone oxidoreductase subunit I: Bphy_2001; NADH-quinone oxidoreductase subunit J: Bphy_2000; NADH-quinone oxidoreductase subunit K: Bphy_1999; NADH-quinone oxidoreductase subunit L: Bphy_1998; NADH-quinone oxidoreductase subunit M: Bphy_3973, Bphy_1997; NADH-quinone oxidoreductase subunit N: Bphy_1996.

Other genes on the map
Bphy_5575: FAD-dependent pyridine nucleotide-disulphide oxidoreductase [K03885; EC 1.6.5.9]
Bphy_4420: NADH dehydrogenase [K03885; EC 1.6.5.9]
Bphy_1828: NADH dehydrogenase [K03885; EC 1.6.5.9]
Bphy_2743: ubiquinol-cytochrome c reductase, iron-sulfur subunit [K00411; EC 7.1.1.8]
Bphy_2742: Cytochrome b/b6 domain [K00412]
Bphy_2741: cytochrome c1 [K00413]
Bphy_0286: protoheme IX farnesyltransferase [K02257; EC 2.5.1.141]
Bphy_3971: cytochrome o ubiquinol oxidase subunit IV [K02300]
Bphy_5827: cytochrome o ubiquinol oxidase subunit IV [K02300]
Bphy_3646: cytochrome o ubiquinol oxidase subunit IV [K02300]
Bphy_0281: cytochrome c oxidase subunit III [K02276; EC 7.1.1.9]
Bphy_5489: cytochrome c oxidase subunit III [K02276; EC 7.1.1.9]
Bphy_0277: cytochrome c oxidase, subunit I [K02274; EC 7.1.1.9]
Bphy_0347: cytochrome c oxidase subunit I [K02274; EC 7.1.1.9]
Bphy_4793: cytochrome c oxidase, subunit I [K15408; EC 7.1.1.9]
Bphy_5490: cytochrome c oxidase, subunit I [K15408; EC 7.1.1.9]
Bphy_1618: cytochrome c oxidase subunit II [K02275; EC 7.1.1.9]
Bphy_0276: cytochrome c oxidase, subunit II [K02275; EC 7.1.1.9]
Bphy_0348: cytochrome c oxidase subunit II [K02275; EC 7.1.1.9]
Bphy_4792: cytochrome c oxidase, subunit II [K02275; EC 7.1.1.9]
Bphy_5491: cytochrome c oxidase, subunit II [K02275; EC 7.1.1.9]
Bphy_0279: cytochrome c oxidase assembly protein CtaG/Cox11 [K02258]
Bphy_0285: cytochrome oxidase assembly [K02259; EC 1.17.99.9]
Bphy_5826: cytochrome o ubiquinol oxidase, subunit III [K02299]
Bphy_3647: cytochrome o ubiquinol oxidase, subunit III [K02299]
Bphy_3970: cytochrome o ubiquinol oxidase, subunit III [K02299]
Bphy_5825: cytochrome o ubiquinol oxidase, subunit I [K02298; EC 7.1.1.3]
Bphy_3648: cytochrome o ubiquinol oxidase, subunit I [K02298; EC 7.1.1.3]
Bphy_3969: cytochrome o ubiquinol oxidase, subunit I [K02298; EC 7.1.1.3]
Bphy_5824: ubiquinol oxidase, subunit II [K02297; EC 7.1.1.3]
Bphy_3968: ubiquinol oxidase, subunit II [K02297; EC 7.1.1.3]
Bphy_3649: ubiquinol oxidase, subunit II [K02297; EC 7.1.1.3]
Bphy_5120: cytochrome bd ubiquinol oxidase subunit I [K00425; EC 7.1.1.7]
Bphy_0299: cytochrome bd ubiquinol oxidase subunit I [K00425; EC 7.1.1.7]
Bphy_5697: cytochrome bd ubiquinol oxidase subunit I [K00425; EC 7.1.1.7]
Bphy_4775: cytochrome bd ubiquinol oxidase subunit I [K00425; EC 7.1.1.7]
Bphy_0298: cytochrome d ubiquinol oxidase, subunit II [K00426; EC 7.1.1.7]
Bphy_5696: cytochrome d ubiquinol oxidase, subunit II [K00426; EC 7.1.1.7]
Bphy_5119: cytochrome d ubiquinol oxidase, subunit II [K00426; EC 7.1.1.7]
Bphy_0297: cyd operon protein YbgT [K00424; EC 7.1.1.7]
Bphy_0126: cytochrome c class I [K08738]
Bphy_2222: cytochrome c class I [K08738]
Bphy_1140: cytochrome c family protein [K08738]
Bphy_1122: ATP synthase F1, alpha subunit [K02111; EC 7.1.2.2, 7.2.2.1]
Bphy_3029: ATP synthase F1, alpha subunit [K02111; EC 7.1.2.2, 7.2.2.1]
Bphy_1129: ATP synthase F1, beta subunit [K02112; EC 7.1.2.2, 7.2.2.1]
Bphy_3027: ATP synthase F1, beta subunit [K02112; EC 7.1.2.2, 7.2.2.1]
Bphy_1121: H+transporting two-sector ATPase gamma subunit [K02115]
Bphy_3028: ATP synthase F1, gamma subunit [K02115]
Bphy_3030: ATP synthase F1, delta subunit [K02113]
Bphy_1128: alternate F1F0 ATPase, F1 subunit epsilon [K02114]
Bphy_3026: ATP synthase F1, epsilon subunit [K02114]
Bphy_1125: ATP synthase F0, A subunit [K02108]
Bphy_3033: ATP synthase F0, A subunit [K02108]
Bphy_1123: H+transporting two-sector ATPase B/B' subunit [K02109]
Bphy_3031: ATP synthase F0, B subunit [K02109]
Bphy_1124: ATP synthase F0, C subunit [K02110]
Bphy_3032: ATP synthase F0, C subunit [K02110]
Bphy_2173: Inorganic diphosphatase [K01507; EC 3.6.1.1]
Bphy_0890: Polyphosphate kinase [K00937; EC 2.7.4.1]
Bphy_3502: protein of unknown function DUF344 [K22468; EC 2.7.4.34]
Bphy_3855: protein of unknown function DUF344 [K22468; EC 2.7.4.34]
Bphy_5508: protein of unknown function DUF344 [K22468; EC 2.7.4.34]
Bphy_1162: protein of unknown function DUF344 [K22468; EC 2.7.4.34]
Bphy_6004: protein of unknown function DUF344 [K22468; EC 2.7.4.34]

Compounds on the reference map, across all species
H2O; ATP; NAD+; NADH; Oxygen; ADP; Orthophosphate; Diphosphate; Succinate; H+; Fumarate; Triphosphate

The pathway described above: Oxidative phosphorylation - Paraburkholderia phymatum
KEGG pathway bph00190
Class: Metabolism > Energy metabolism

Modules complete in this genome
Cytochrome bd ubiquinol oxidase (M00153)
NADH:quinone oxidoreductase, prokaryotes (M00144)
Succinate dehydrogenase, prokaryotes (M00149)
Cytochrome bc1 complex respiratory unit (M00151)
Cytochrome c oxidase, prokaryotes (M00155)
Cytochrome o ubiquinol oxidase (M00417)
F-type ATPase, prokaryotes and chloroplasts (M00157)
